Amino acid metabolism > degradation > branched-chain amino acid > leucine > methylcrotonoyl-CoA carboxylase heterodimer
Trifolium pratense, MapMan bin assignment (PLAZA 5.0)

Identifier: 4.2.7.5.1
Parent bin: Amino acid metabolism > degradation > branched-chain amino acid > leucine
Child terms with annotated genes: Amino acid metabolism > degradation > branched-chain amino acid > leucine > methylcrotonoyl-CoA carboxylase heterodimer > subunit alpha (1); Amino acid metabolism > degradation > branched-chain amino acid > leucine > methylcrotonoyl-CoA carboxylase heterodimer > subunit beta (1)

Amino acid metabolism > degradation > branched-chain amino acid > leucine > methylcrotonoyl-CoA carboxylase heterodimer > subunit alpha (1):
TPR.G25684

Amino acid metabolism > degradation > branched-chain amino acid > leucine > methylcrotonoyl-CoA carboxylase heterodimer > subunit beta (1):
TPR.G12695
